Disease: X-linked lissencephaly 1
Species: Mus musculus
Database: Rat Genome Database disease ontology annotations
Description: A lissencephaly characterized by classic lissencephaly and intellectual disability in males that has material basis in mutation in DCX on chromosome Xq23.
Identifier: DOID:0112239
Synonyms: DCX-RELATED DISORDER; lissencephalies type 1; lissencephaly 1; lissencephaly type 1; lissencephaly type 1 due to doublecortin gene mutation; LISX1
Parent terms: is a lissencephaly; is a X-linked monogenic disease
Evidence codes: ISO sequence orthology

Genes annotated directly (2):
- Dcx (doublecortin): ISO from OMIM; ISO from ClinVar PMID:10369164
- Pafah1b1 (platelet-activating factor acetylhydrolase, isoform 1b, subunit 1): ISO from ClinVar PMID:11115846
